Protein ubiquitination in Halteria grandinella

Class: Protein modification. Proteins placed by automatic annotation (unreviewed entries).

Other members. Genes: FGO68_gene1804 (A0A8J8NDJ2), FGO68_gene15703 (A0A8J8NF34), FGO68_gene11629 (A0A8J8NIL2), FGO68_gene6209 (A0A8J8NJP3), FGO68_gene6149 (A0A8J8NKR7), FGO68_gene3326 (A0A8J8NWM3), FGO68_gene13198 (A0A8J8P0S9), FGO68_gene2665 (A0A8J8P2L8), FGO68_gene17533 (A0A8J8SWA9), FGO68_gene15647 (A0A8J8SYT1), FGO68_gene2955 (A0A8J8SZC8), FGO68_gene5402 (A0A8J8SZD1), FGO68_gene4063 (A0A8J8SZS7), FGO68_gene10355 (A0A8J8T4L0), FGO68_gene6324 (A0A8J8T5N2), FGO68_gene11826 (A0A8J8T8Q3), FGO68_gene854 (A0A8J8T9D7)
